MapMan bin: RNA biosynthesis > transcriptional regulation > Homeobox  transcription factor superfamily > transcription factor (WOX)
Species: Lonicera japonica
Database: MapMan bin assignment (PLAZA 5.0)
Identifier: 15.5.3.6
Parent bin: RNA biosynthesis > transcriptional regulation > Homeobox  transcription factor superfamily

Genes assigned to this bin (7):
Lj8A71T55, Lj2A467T22, Lj4C62T1, Lj4A237T63, Lj4C218G2, Lj2P499T21, Lj1A951T41
